GMP biosynthesis in Pigmentiphaga humi

Class: Purine metabolism. Proteins placed by automatic annotation (unreviewed entries).

Sub-pathway: GMP from XMP (L-Gln route)
Step 1 of 1: GMP synthase (glutamine-hydrolyzing) (EC 6.3.5.2). Genes: guaA_3 (PIGHUM_04430, A0A3P4B8P4)
  XMP + L-glutamine + ATP + H2O = GMP + L-glutamate + AMP + diphosphate + 2 H(+) [RHEA:11680]
